Pathway: Fatty acid degradation - Cupriavidus necator N-1
KEGG pathway cnc00071
Organism: Cupriavidus necator N-1 (Prokaryotes > Bacteria > Betaproteobacteria > Cupriavidus)
The steps and any description are KEGG's general ones. This genome's genes are matched to them by orthology.
Class: Metabolism > Lipid metabolism

beta-Oxidation (module M00087, complete in this genome):
1. Palmitoyl-CoA => trans-Hexadec-2-enoyl-CoA. Palmitoyl-CoA + FAD <=> trans-Hexadec-2-enoyl-CoA + FADH2 (R01279, EC 1.3.8.7, 1.3.8.8). Catalysed by acyl-CoA dehydrogenase: abmD (CNE_1c23670), mmgC8 (CNE_2c13260), mmgC5 (CNE_1c24790), acdA3 (CNE_1c26980), bbsG (CNE_BB1p08620), mmgC4 (CNE_2c06350), mmgC10 (CNE_2c17670), bbsG2 (CNE_2c17810), mmgC2 (CNE_1c10340), mmgC4 (CNE_1c15030), CNE_BB1p04100, acdA1 (CNE_BB1p04240), mmgC3 (CNE_BB1p09750), mmgC5 (CNE_BB1p11290), CNE_BB1p04750, CNE_BB1p11070, CNE_1c14970, CNE_2c06560; long-chain-acyl-CoA dehydrogenase: mmgC4 (CNE_1c15030), mmgC3 (CNE_1c12820), mmgC1 (CNE_2c05230), mmgC5 (CNE_2c06520).
2. trans-Hexadec-2-enoyl-CoA <=> (S)-3-Hydroxyhexadecanoyl-CoA. (S)-3-Hydroxyhexadecanoyl-CoA <=> trans-Hexadec-2-enoyl-CoA + H2O (R04738, EC 4.2.1.17). Catalysed by enoyl-CoA hydratase: fadB2 (CNE_1c32440); 3-hydroxyacyl-CoA dehydrogenase / enoyl-CoA hydratase / 3-hydroxybutyryl-CoA epimerase: fadJ2 (CNE_BB1p08610), fadJ3 (CNE_BB1p09250).
3. (S)-3-Hydroxyhexadecanoyl-CoA <=> 3-Oxopalmitoyl-CoA. (S)-3-Hydroxyhexadecanoyl-CoA + NAD+ <=> 3-Oxopalmitoyl-CoA + NADH + H+ (R04737, EC 1.1.1.35). Catalysed by 3-hydroxyacyl-CoA dehydrogenase / enoyl-CoA hydratase / 3-hydroxybutyryl-CoA epimerase: fadJ2, fadJ3; 3-hydroxyacyl-CoA dehydrogenase: fadN (CNE_1c04830), fadB1 (CNE_1c15580), fadJ1 (CNE_BB1p05940).
4. 3-Oxopalmitoyl-CoA <=> Tetradecanoyl-CoA + Acetyl-CoA. Tetradecanoyl-CoA + Acetyl-CoA <=> CoA + 3-Oxopalmitoyl-CoA (R03991, EC 2.3.1.16). Catalysed by acetyl-CoA acyltransferase: fadA1 (CNE_1c04840), fadA3 (CNE_1c18690), fadA3 (CNE_BB1p08810), CNE_BB1p04050.
5. Tetradecanoyl-CoA => trans-Tetradec-2-enoyl-CoA. Tetradecanoyl-CoA + FAD <=> trans-Tetradec-2-enoyl-CoA + FADH2 (R03990, EC 1.3.8.7, 1.3.8.8). Catalysed by acyl-CoA dehydrogenase: abmD, mmgC8, mmgC5, acdA3, bbsG, mmgC4, mmgC10, bbsG2, mmgC2, CNE_BB1p04100, acdA1, mmgC3, CNE_BB1p04750, CNE_BB1p11070, CNE_1c14970, CNE_2c06560; long-chain-acyl-CoA dehydrogenase: mmgC4, mmgC3, mmgC1, mmgC5.
6. trans-Tetradec-2-enoyl-CoA <=> (S)-3-Hydroxytetradecanoyl-CoA. (S)-3-Hydroxytetradecanoyl-CoA <=> trans-Tetradec-2-enoyl-CoA + H2O (R04740, EC 4.2.1.17). Catalysed by enoyl-CoA hydratase: fadB2; 3-hydroxyacyl-CoA dehydrogenase / enoyl-CoA hydratase / 3-hydroxybutyryl-CoA epimerase: fadJ2, fadJ3.
7. (S)-3-Hydroxytetradecanoyl-CoA <=> 3-Oxotetradecanoyl-CoA. (S)-3-Hydroxytetradecanoyl-CoA + NAD+ <=> 3-Oxotetradecanoyl-CoA + NADH (R04739, EC 1.1.1.35). Catalysed by 3-hydroxyacyl-CoA dehydrogenase / enoyl-CoA hydratase / 3-hydroxybutyryl-CoA epimerase: fadJ2, fadJ3; 3-hydroxyacyl-CoA dehydrogenase: fadN, fadB1, fadJ1.
8. 3-Oxotetradecanoyl-CoA <=> Lauroyl-CoA + Acetyl-CoA. Lauroyl-CoA + Acetyl-CoA <=> CoA + 3-Oxotetradecanoyl-CoA (R03858, EC 2.3.1.16). Catalysed by acetyl-CoA acyltransferase: fadA1, fadA3, CNE_BB1p04050.
9. Lauroyl-CoA => 2-trans-Dodecenoyl-CoA. Lauroyl-CoA + FAD <=> 2-trans-Dodecenoyl-CoA + FADH2 (R03857, EC 1.3.8.7, 1.3.8.8). Catalysed by acyl-CoA dehydrogenase: abmD, mmgC8, mmgC5, acdA3, bbsG, mmgC4, mmgC10, bbsG2, mmgC2, CNE_BB1p04100, acdA1, mmgC3, CNE_BB1p04750, CNE_BB1p11070, CNE_1c14970, CNE_2c06560; long-chain-acyl-CoA dehydrogenase: mmgC4, mmgC3, mmgC1, mmgC5.
10. 2-trans-Dodecenoyl-CoA <=> (S)-3-Hydroxydodecanoyl-CoA. (S)-3-Hydroxydodecanoyl-CoA <=> 2-trans-Dodecenoyl-CoA + H2O (R04170, EC 4.2.1.17). Catalysed by enoyl-CoA hydratase: fadB2; 3-hydroxyacyl-CoA dehydrogenase / enoyl-CoA hydratase / 3-hydroxybutyryl-CoA epimerase: fadJ2, fadJ3.
11. (S)-3-Hydroxydodecanoyl-CoA <=> 3-Oxododecanoyl-CoA. (S)-3-Hydroxydodecanoyl-CoA + NAD+ <=> 3-Oxododecanoyl-CoA + NADH + H+ (R04741, EC 1.1.1.35). Catalysed by 3-hydroxyacyl-CoA dehydrogenase / enoyl-CoA hydratase / 3-hydroxybutyryl-CoA epimerase: fadJ2, fadJ3; 3-hydroxyacyl-CoA dehydrogenase: fadN, fadB1, fadJ1.
12. 3-Oxododecanoyl-CoA <=> Decanoyl-CoA + Acetyl-CoA. Decanoyl-CoA + Acetyl-CoA <=> CoA + 3-Oxododecanoyl-CoA (R04742, EC 2.3.1.16). Catalysed by acetyl-CoA acyltransferase: fadA1, fadA3, CNE_BB1p04050.
13. Decanoyl-CoA => trans-Dec-2-enoyl-CoA. Decanoyl-CoA + FAD <=> trans-Dec-2-enoyl-CoA + FADH2 (R04754, EC 1.3.8.7, 1.3.8.8). Catalysed by acyl-CoA dehydrogenase: abmD, mmgC8, mmgC5, acdA3, bbsG, mmgC4, mmgC10, bbsG2, mmgC2, CNE_BB1p04100, acdA1, mmgC3, CNE_BB1p04750, CNE_BB1p11070, CNE_1c14970, CNE_2c06560; long-chain-acyl-CoA dehydrogenase: mmgC4, mmgC3, mmgC1, mmgC5.
14. trans-Dec-2-enoyl-CoA <=> (S)-Hydroxydecanoyl-CoA. (S)-Hydroxydecanoyl-CoA <=> trans-Dec-2-enoyl-CoA + H2O (R04744, EC 4.2.1.17). Catalysed by enoyl-CoA hydratase: fadB2; 3-hydroxyacyl-CoA dehydrogenase / enoyl-CoA hydratase / 3-hydroxybutyryl-CoA epimerase: fadJ2, fadJ3.
15. (S)-Hydroxydecanoyl-CoA <=> 3-Oxodecanoyl-CoA. (S)-Hydroxydecanoyl-CoA + NAD+ <=> 3-Oxodecanoyl-CoA + NADH + H+ (R04743, EC 1.1.1.35). Catalysed by 3-hydroxyacyl-CoA dehydrogenase: fadN, fadB1, fadJ1.
16. 3-Oxodecanoyl-CoA <=> Octanoyl-CoA + Acetyl-CoA. Octanoyl-CoA + Acetyl-CoA <=> CoA + 3-Oxodecanoyl-CoA (R03778, EC 2.3.1.16). Catalysed by acetyl-CoA acyltransferase: fadA1, fadA3, CNE_BB1p04050.
17. Octanoyl-CoA => trans-Oct-2-enoyl-CoA. Octanoyl-CoA + FAD <=> trans-Oct-2-enoyl-CoA + FADH2 (R03777, EC 1.3.8.7, 1.3.8.8). Catalysed by acyl-CoA dehydrogenase: abmD, mmgC8, mmgC5, acdA3, bbsG, mmgC4, mmgC10, bbsG2, mmgC2, CNE_BB1p04100, acdA1, mmgC3, CNE_BB1p04750, CNE_BB1p11070, CNE_1c14970, CNE_2c06560; long-chain-acyl-CoA dehydrogenase: mmgC4, mmgC3, mmgC1, mmgC5.
18. trans-Oct-2-enoyl-CoA <=> (S)-3-Hydroxyoctanoyl-CoA. (S)-3-Hydroxyoctanoyl-CoA <=> trans-Oct-2-enoyl-CoA + H2O (R04746, EC 4.2.1.17). Catalysed by enoyl-CoA hydratase: fadB2; 3-hydroxyacyl-CoA dehydrogenase / enoyl-CoA hydratase / 3-hydroxybutyryl-CoA epimerase: fadJ2, fadJ3.
19. (S)-3-Hydroxyoctanoyl-CoA <=> 3-Oxooctanoyl-CoA. (S)-3-Hydroxyoctanoyl-CoA + NAD+ <=> 3-Oxooctanoyl-CoA + NADH + H+ (R04745, EC 1.1.1.35). Catalysed by 3-hydroxyacyl-CoA dehydrogenase / enoyl-CoA hydratase / 3-hydroxybutyryl-CoA epimerase: fadJ2, fadJ3; 3-hydroxyacyl-CoA dehydrogenase: fadN, fadB1, fadJ1.
20. 3-Oxooctanoyl-CoA <=> Hexanoyl-CoA + Acetyl-CoA. Hexanoyl-CoA + Acetyl-CoA <=> CoA + 3-Oxooctanoyl-CoA (R04747, EC 2.3.1.16). Catalysed by acetyl-CoA acyltransferase: fadA1, fadA3, CNE_BB1p04050.
21. Hexanoyl-CoA => trans-Hex-2-enoyl-CoA. Hexanoyl-CoA + FAD <=> trans-Hex-2-enoyl-CoA + FADH2 (R04751, EC 1.3.8.1, 1.3.8.7, 1.3.8.8). Catalysed by butyryl-CoA dehydrogenase: bcd1 (CNE_1c01630); acyl-CoA dehydrogenase: abmD, mmgC8, mmgC5, acdA3, bbsG, mmgC4, mmgC10, bbsG2, mmgC2, CNE_BB1p04100, acdA1, mmgC3, CNE_BB1p04750, CNE_BB1p11070, CNE_1c14970, CNE_2c06560; long-chain-acyl-CoA dehydrogenase: mmgC4, mmgC3, mmgC1, mmgC5.
22. trans-Hex-2-enoyl-CoA <=> (S)-Hydroxyhexanoyl-CoA. (S)-Hydroxyhexanoyl-CoA <=> trans-Hex-2-enoyl-CoA + H2O (R04749, EC 4.2.1.17). Catalysed by enoyl-CoA hydratase: fadB2; 3-hydroxyacyl-CoA dehydrogenase / enoyl-CoA hydratase / 3-hydroxybutyryl-CoA epimerase: fadJ2, fadJ3.
23. (S)-Hydroxyhexanoyl-CoA <=> 3-Oxohexanoyl-CoA. (S)-Hydroxyhexanoyl-CoA + NAD+ <=> 3-Oxohexanoyl-CoA + NADH + H+ (R04748, EC 1.1.1.35). Catalysed by 3-hydroxyacyl-CoA dehydrogenase / enoyl-CoA hydratase / 3-hydroxybutyryl-CoA epimerase: fadJ2, fadJ3; 3-hydroxyacyl-CoA dehydrogenase: fadN, fadB1, fadJ1.
24. 3-Oxohexanoyl-CoA <=> Butanoyl-CoA + Acetyl-CoA. Acetyl-CoA + Butanoyl-CoA <=> CoA + 3-Oxohexanoyl-CoA (R01177, EC 2.3.1.16, 2.3.1.9). Catalysed by acetyl-CoA C-acetyltransferase: fadA (CNE_BB2p01480), thlA (CNE_1c01610), phaA1 (CNE_1c14660), fadA2 (CNE_1c15600), bktB (CNE_1c14710), fadA2 (CNE_2c07060), CNE_1c12900, pcaF2 (CNE_2c06090), fadA1 (CNE_2c06150), phaA (CNE_2c13280), fadA2 (CNE_BB1p08600), thlA (CNE_BB1p02570), CNE_BB1p03780, CNE_BB1p05180, CNE_BB1p05190, CNE_BB1p05870, fadA4 (CNE_BB1p09260), thlA (CNE_BB2p01320), phaA (CNE_BB1p11060), CNE_BB1p11190, CNE_BB1p04700; acetyl-CoA acyltransferase: fadA1, fadA3, CNE_BB1p04050.
25. Butanoyl-CoA => Crotonoyl-CoA. Butanoyl-CoA + FAD <=> FADH2 + Crotonoyl-CoA (R01175, EC 1.3.8.1, 1.3.8.7). Catalysed by butyryl-CoA dehydrogenase: bcd1; acyl-CoA dehydrogenase: abmD, mmgC8, mmgC5, acdA3, bbsG, mmgC4, mmgC10, bbsG2, mmgC2, CNE_BB1p04100, acdA1, mmgC3, CNE_BB1p04750, CNE_BB1p11070, CNE_1c14970, CNE_2c06560.
26. Crotonoyl-CoA <=> (S)-3-Hydroxybutanoyl-CoA. (S)-3-Hydroxybutanoyl-CoA <=> Crotonoyl-CoA + H2O (R03026, EC 4.2.1.17). Catalysed by enoyl-CoA hydratase: fadB2; 3-hydroxyacyl-CoA dehydrogenase / enoyl-CoA hydratase / 3-hydroxybutyryl-CoA epimerase: fadJ2, fadJ3.
27. (S)-3-Hydroxybutanoyl-CoA <=> Acetoacetyl-CoA. (S)-3-Hydroxybutanoyl-CoA + NAD+ <=> Acetoacetyl-CoA + NADH + H+ (R01975, EC 1.1.1.35). Catalysed by 3-hydroxyacyl-CoA dehydrogenase / enoyl-CoA hydratase / 3-hydroxybutyryl-CoA epimerase: fadJ2, fadJ3; 3-hydroxyacyl-CoA dehydrogenase: fadN, fadB1, fadJ1.
28. Acetoacetyl-CoA <=> Acetyl-CoA. 2 Acetyl-CoA <=> CoA + Acetoacetyl-CoA (R00238, EC 2.3.1.16, 2.3.1.9). Catalysed by acetyl-CoA C-acetyltransferase: fadA, thlA, phaA1, fadA2, bktB, CNE_1c12900, pcaF2, fadA1, phaA, CNE_BB1p03780, CNE_BB1p05180, CNE_BB1p05190, CNE_BB1p05870, fadA4, CNE_BB1p11190, CNE_BB1p04700; acetyl-CoA acyltransferase: fadA1, fadA3, CNE_BB1p04050.

Further reactions:
Hexadecanoic acid <=> Palmitoyl-CoA. ATP + Hexadecanoic acid + CoA <=> AMP + Palmitoyl-CoA + Diphosphate (R01280, EC 6.2.1.3). Catalysed by long-chain-fatty-acid---CoA ligase: fadD (CNE_1c32260), CNE_1c02970, lcfA3 (CNE_1c28970), CNE_1c32890, lcfB4 (CNE_2c08580), lcfB2 (CNE_2c06250), lcfB7 (CNE_2c13320), lcfB6 (CNE_2c13090).
(S)-3-Hydroxybutanoyl-CoA <=> (R)-3-Hydroxybutanoyl-CoA (R03276, EC 5.1.2.3). Catalysed by 3-hydroxyacyl-CoA dehydrogenase / enoyl-CoA hydratase / 3-hydroxybutyryl-CoA epimerase: fadJ2, fadJ3.
Glutaryl-CoA => Crotonoyl-CoA. Glutaryl-CoA + FAD <=> FADH2 + Crotonoyl-CoA + CO2 (R02487, EC 1.3.8.6). Catalysed by glutaryl-CoA dehydrogenase: mmgC8 (CNE_1c27180).
Primary alcohol <=> Aldehyde. Primary alcohol + NAD+ <=> Aldehyde + NADH + H+ (R00623, EC 1.1.1.1). Catalysed by alcohol dehydrogenase: CNE_1c17820; S-(hydroxymethyl)glutathione dehydrogenase / alcohol dehydrogenase: flhA (CNE_1c00190), flhA2 (CNE_2c11700), flhA (CNE_BB1p12270); alcohol dehydrogenase, propanol-preferring: adhA (CNE_2c13630); alcohol dehydrogenase: mdh2 (CNE_2c13570).
Aldehyde <=> Fatty acid. Aldehyde + NAD+ + H2O <=> Fatty acid + NADH + H+ (R00631, EC 1.2.1.3). Catalysed by aldehyde dehydrogenase (NAD+): puuC (CNE_1c17170), CNE_BB1p07320, aldA (CNE_BB2p01420), dhaS1 (CNE_1c07510), dhaS3 (CNE_BB1p06050), dhaS1 (CNE_BB1p05400), aldX (CNE_BB1p09210), CNE_1c18970.
Fatty acid => alpha-Hydroxy fatty acid. [Reduced NADPH---hemoprotein reductase] + Fatty acid + Oxygen <=> alpha-Hydroxy fatty acid + [Oxidized NADPH---hemoprotein reductase] + H2O (R04121, EC 1.14.14.1). Catalysed by cytochrome P450 / NADPH-cytochrome P450 reductase: cypE (CNE_2c09660).
Oxidized rubredoxin => Reduced rubredoxin. 2 Reduced rubredoxin + NAD+ + H+ <=> 2 Oxidized rubredoxin + NADH (R02000, EC 1.18.1.3). Catalysed by 3-phenylpropionate/trans-cinnamate dioxygenase ferredoxin reductase component: bedA (CNE_1c17570), CNE_1c16380, thcD (CNE_BB1p12720), hcaD (CNE_2c07500).

Compounds on the reference map, across all species:
CoA; Acetyl-CoA; Aldehyde; Butanoyl-CoA; Palmitoyl-CoA; Fatty acid; Primary alcohol; Acyl-carrier protein; Hexadecanoic acid; Acetoacetyl-CoA; Reduced rubredoxin; Oxidized rubredoxin; Glutarate; Hexadecanal; Glutaryl-CoA; Long-chain fatty acid; 1-Hexadecanol; Crotonoyl-CoA; (S)-3-Hydroxybutanoyl-CoA; Alkane; Lauroyl-CoA; Octanoyl-CoA; Tetradecanoyl-CoA; L-Palmitoylcarnitine; 2-trans-Dodecenoyl-CoA; omega-Hydroxy fatty acid; (R)-3-Hydroxybutanoyl-CoA; alpha-Hydroxy fatty acid; (S)-3-Hydroxyhexadecanoyl-CoA; 3-Oxopalmitoyl-CoA; (S)-3-Hydroxytetradecanoyl-CoA; 3-Oxotetradecanoyl-CoA; (S)-3-Hydroxydodecanoyl-CoA; 3-Oxododecanoyl-CoA; (S)-Hydroxydecanoyl-CoA; 3-Oxodecanoyl-CoA; (S)-3-Hydroxyoctanoyl-CoA; 3-Oxooctanoyl-CoA; (S)-Hydroxyhexanoyl-CoA; 3-Oxohexanoyl-CoA; Hexanoyl-CoA; trans-Hex-2-enoyl-CoA; trans-Hexadec-2-enoyl-CoA; trans-Tetradec-2-enoyl-CoA; Decanoyl-CoA; trans-Dec-2-enoyl-CoA; trans-Oct-2-enoyl-CoA; trans,cis-Lauro-2,6-dienoyl-CoA; cis,cis-3,6-Dodecadienoyl-CoA; Long-chain acyl-[acyl-carrier protein]

Modules complete in this genome:
beta-Oxidation, acyl-CoA synthesis (M00086)
beta-Oxidation (M00087)

Related pathways:
Citrate cycle (TCA cycle); Fatty acid biosynthesis; Glycerolipid metabolism; Glyoxylate and dicarboxylate metabolism; Butanoate metabolism
